Organism: Psychroflexus sediminis. Proteins placed by automatic annotation (unreviewed entries).

Sub-pathway: L-threonine from L-aspartate
Step 1 of 5: aspartate kinase (EC 2.7.2.4). Genes: SAMN04488027_11072 (A0A1G7Y151)
  L-aspartate + ATP = 4-phospho-L-aspartate + ADP [RHEA:23776]
Step 1 of 5: aspartate kinase (EC 2.7.2.4); homoserine dehydrogenase (EC 1.1.1.3). Genes: SAMN04488027_103262 (A0A1G7VE77)
  L-aspartate + ATP = 4-phospho-L-aspartate + ADP [RHEA:23776]
  L-homoserine + NAD(+) = L-aspartate 4-semialdehyde + NADH + H(+) [RHEA:15757]
  L-homoserine + NADP(+) = L-aspartate 4-semialdehyde + NADPH + H(+) [RHEA:15761]
Step 2 of 5: aspartate-semialdehyde dehydrogenase (EC 1.2.1.11). Genes: asd (SAMN04488027_11279, A0A1G7YHW2)
  L-aspartate 4-semialdehyde + phosphate + NADP(+) = 4-phospho-L-aspartate + NADPH + H(+) [RHEA:24284]
Step 3 of 5: homoserine dehydrogenase (EC 1.1.1.3). Genes: SAMN04488027_1142 (A0A1G7YRU8)
  L-homoserine + NADP(+) = L-aspartate 4-semialdehyde + NADPH + H(+) [RHEA:15761]
Step 4 of 5: homoserine kinase (EC 2.7.1.39). Genes: thrB (SAMN04488027_103263, A0A1G7VF05)
  L-homoserine + ATP = O-phospho-L-homoserine + ADP + H(+) [RHEA:13985]
Step 5 of 5: threonine synthase (EC 4.2.3.1). Genes: SAMN04488027_103264 (A0A1G7VEE7)
  O-phospho-L-homoserine + H2O = L-threonine + phosphate [RHEA:10840]

Pathway: L-threonine biosynthesis (amino-acid biosynthesis) in Psychroflexus sediminis.
